PpGpp biosynthesis in Marinobacter algicola DG893

Class: Purine metabolism. Proteins placed by automatic annotation (unreviewed entries).

Sub-pathway: ppGpp from GDP
Step 1 of 1: guanosine-3',5'-bis(diphosphate) 3'-diphosphatase (EC 3.1.7.2). Genes: MDG893_14433 (A6EZU6)
  guanosine 3',5'-bis(diphosphate) + H2O = GDP + diphosphate + H(+) [RHEA:14253]
